A KEGG organism pathway
Organism: Prionailurus viverrinus (fishing cat) (Eukaryotes > Animals > Mammals > Carnivora)
Derived from the reference map by orthology, which does not show that the pathway is active here.

Reactions
- (Glc)3 (GlcNAc)2 (Man)9 (PP-Dol)1 + Protein asparagine => Dolichyl diphosphate + (Glc)3 (GlcNAc)2 (Man)9 (Asn)1. Protein asparagine + G00008 <=> Dolichyl diphosphate + G00009 (R05976, EC 2.4.99.18). Catalysed by dolichyl-diphosphooligosaccharide---protein glycosyltransferase subunit 4: OST4 (125161689); dolichyl-diphosphooligosaccharide---protein glycosyltransferase: STT3B (125175019), STT3A (125176964); dolichyl-diphosphooligosaccharide---protein glycosyltransferase subunit 1 (ribophorin I): RPN1 (125160267); dolichyl-diphosphooligosaccharide---protein glycosyltransferase subunit 2 (ribophorin II): RPN2 (125162088); dolichyl-diphosphooligosaccharide---protein glycosyltransferase subunit DAD1/OST2: DAD1 (125167852); dolichyl-diphosphooligosaccharide---protein glycosyltransferase subunit DDOST/WBP1: DDOST (125172074); dolichyl-diphosphooligosaccharide---protein glycosyltransferase subunit MAGT1/TUSC3: MAGT1 (125157592), TUSC3 (125163590); oligosaccharyltransferase complex subunit OSTC: 125155198, OSTC (125164476); transmembrane protein 258: TMEM258 (125146922); dolichyl-diphosphooligosaccharide--protein glycosyltransferase subunit KCP2: KRTCAP2 (125155515).
- (GlcNAc)2 (Man)8 (Asn)1 => (GlcNAc)2 (Man)5 (Asn)1. G10694 + 3 H2O <=> G00012 + 3 D-Mannose (R12479, EC 3.2.1.113). Catalysed by mannosyl-oligosaccharide alpha-1,2-mannosidase: MAN1A1 (125165219), MAN1A2 (125172334), MAN1C1 (125172363).
- (GlcNAc)2 (Man)5 (Asn)1 => (GlcNAc)3 (Man)5 (Asn)1. UDP-N-acetyl-D-glucosamine + G00012 <=> UDP + G00013 (R05983, EC 2.4.1.101). Catalysed by alpha-1,3-mannosyl-glycoprotein beta-1,2-N-acetylglucosaminyltransferase: MGAT1 (125170956).
- (GlcNAc)3 (Man)5 (Asn)1 => (GlcNAc)3 (Man)3 (Asn)1. G00013 + 2 H2O <=> G00014 + 2 alpha-D-Mannose (R05984, EC 3.2.1.114). Catalysed by alpha-mannosidase II: MAN2A2 (125167882), MAN2A1 (125167980).
- (GlcNAc)3 (Man)3 (Asn)1 => (GlcNAc)4 (Man)3 (Asn)1. UDP-N-acetyl-D-glucosamine + G00014 <=> UDP + G00015 (R05985, EC 2.4.1.143). Catalysed by alpha-1,6-mannosyl-glycoprotein beta-1,2-N-acetylglucosaminyltransferase: MGAT2 (125167343).
- (GlcNAc)4 (Man)3 (Asn)1 => Core fucose. GDP-L-fucose + G00015 <=> GDP + Core fucose (R05988, EC 2.4.1.68). Catalysed by glycoprotein 6-alpha-L-fucosyltransferase: FUT8 (125167848).
- Core fucose => (Gal)2 (GlcNAc)4 (LFuc)1 (Man)3 (Asn)1. 2 UDP-D-galactose + Core fucose <=> 2 UDP + G00017 (R05989, EC 2.4.1.38). Catalysed by beta-1,4-galactosyltransferase 1: B4GALT1 (125150871); beta-1,4-galactosyltransferase 2: B4GALT2 (125173013); beta-1,4-galactosyltransferase 3: 125152808, B4GALT3 (125155127).
- (GlcNAc)3 (Man)3 (Asn)1 => (GlcNAc)3 (LFuc)1 (Man)3 (Asn)1. GDP-L-fucose + G00014 <=> GDP + G10770 (R09319, EC 2.4.1.68). Catalysed by glycoprotein 6-alpha-L-fucosyltransferase: FUT8.
- (Gal)1 (GlcNAc)3 (LFuc)1 (Man)3 (Asn)1 => (Gal)1 (GlcNAc)2 (LFuc)1 (Man)3 (Asn)1. G13057 + H2O <=> N-Acetyl-D-glucosamine + G13058 (R09323, EC 3.2.1.52). Catalysed by hexosaminidase: HEXD (125151433).
- UDP-N-acetyl-D-glucosamine + N-Acetyl-D-glucosaminyldiphosphodolichol <=> UDP + N,N'-Chitobiosyldiphosphodolichol (R05970, EC 2.4.1.141). Catalysed by beta-1,4-N-acetylglucosaminyltransferase: ALG13 (125157135); beta-1,4-N-acetylglucosaminyltransferase: ALG14 (125173968).
- GDP-D-mannose + N,N'-Chitobiosyldiphosphodolichol <=> GDP + G00003 (R05972, EC 2.4.1.142). Catalysed by beta-1,4-mannosyltransferase: ALG1 (125154592).
- GDP-D-mannose + G00003 <=> GDP + G00004 (R05973, EC 2.4.1.132). Catalysed by alpha-1,3/alpha-1,6-mannosyltransferase: ALG2 (125150503).
- UDP-N-acetyl-D-glucosamine + G00015 <=> UDP + G00020 (R05987, EC 2.4.1.145). Catalysed by alpha-1,3-mannosylglycoprotein beta-1,4-N-acetylglucosaminyltransferase A/B: MGAT4A (125161587), MGAT4D (125164198), MGAT4B (125169822).
- G00005 + GDP-D-mannose <=> G10526 + GDP (R06127, EC 2.4.1.131). Catalysed by alpha-1,2-mannosyltransferase: ALG11 (125165226).
- G10526 + GDP-D-mannose <=> G00006 + GDP (R06128, EC 2.4.1.131). Catalysed by alpha-1,2-mannosyltransferase: ALG11.
- GDP-D-mannose + G00004 <=> GDP + G00005 (R06238, EC 2.4.1.257). Catalysed by alpha-1,3/alpha-1,6-mannosyltransferase: ALG2.
- Dolichyl phosphate D-mannose + G00006 <=> Dolichyl phosphate + G10595 (R06258, EC 2.4.1.258). Catalysed by alpha-1,3-mannosyltransferase: ALG3 (125175101).
- Dolichyl phosphate D-mannose + G10596 <=> Dolichyl phosphate + G10597 (R06260, EC 2.4.1.260). Catalysed by alpha-1,6-mannosyltransferase: ALG12 (125170127).
- Dolichyl phosphate D-mannose + G10597 <=> Dolichyl phosphate + G00007 (R06261, EC 2.4.1.261). Catalysed by alpha-1,2-mannosyltransferase: ALG9 (125176174).

Interactions and regulation (reference wiring, genes placed by orthology)
- Key: -> activation, -| inhibition, => induced expression, =| repressed expression, --- binding, -+- dissociation, ..> indirect effect, -/- lost interaction, ... state change.
- MAN1A1/MAN1A2/MAN1C1 is linked to MGAT1 (relation type not given)
- MGAT1 is linked to MAN2A2/MAN2A1 (relation type not given)
- MAN2A2/MAN2A1 is linked to MGAT2 (relation type not given)

Other genes on the map
- ST3GAL3 (125173181): N-acetyllactosaminide alpha-2,3-sialyltransferase (sialyltransferase 6) [K00781; EC 2.4.3.6]
- B4GALNT3 (125170395): beta-1,4-N-acetylgalactosaminyltransferase 3 [K09656; EC 2.4.1.244]
- B4GALNT4 (125176377): beta-1,4-N-acetylgalactosaminyltransferase 4 [K09657; EC 2.4.1.244]
- CHST8 (125153731): carbohydrate 4-sulfotransferase 8 [K09672; EC 2.8.2.-]
- CHST9 (125149318): carbohydrate 4-sulfotransferase 9 [K09673; EC 2.8.2.-]
- HEXB (125164430): beta-hexosaminidase subunit beta [K12373; EC 3.2.1.52]
- HEXA (125167756): beta-hexosaminidase subunit alpha isoform X1 [K12373; EC 3.2.1.52]
- MGAT4C (125170488): alpha-1,3-mannosylglycoprotein beta-1,4-N-acetylglucosaminyltransferase C [K13748; EC 2.4.1.201, 2.4.1.145]

This pathway is Various types of N-glycan biosynthesis - Prionailurus viverrinus (fishing cat).
KEGG pathway pviv00513
Class: Metabolism > Glycan biosynthesis and metabolism

Modules complete in this genome
- N-glycosylation by oligosaccharyltransferase (M00072)
